Propanoate degradation in Anabaenopsis elenkinii CCIBt3563

Class: Organic acid metabolism. Proteins placed by automatic annotation (unreviewed entries).

Member: aconitate hydratase (EC 4.2.1.3); 2-methylisocitrate dehydratase (EC 4.2.1.99). Genes: acnB (IM676_03830, A0A7S6U7E9)
  citrate = D-threo-isocitrate [RHEA:10336]
  (2S,3R)-3-hydroxybutane-1,2,3-tricarboxylate = 2-methyl-cis-aconitate + H2O [RHEA:17941]
